Organism: Bifidobacterium longum sub infantis ATCC 15697, genome GCF_000020425.1 (Actinomycetota); 4 of 11 orthologous groups of one pathway present.

- Gdh, Glucose 1-dehydrogenase (COG1063; EC 1.1.1.47): BLON_RS09955 (WP_012578198.1, 347 aa)
  (1) D-glucose + NADP(+) = D-glucono-1,5-lactone + NADPH + H(+). (2) D-glucose + NAD(+) = D-glucono-1,5-lactone + NADH + H(+)
- GntF, Gluconate kinase (COG1070; EC 2.7.1.12): BLON_RS04180 (WP_012577197.1, 488 aa)
  D-gluconate + ATP = 6-phospho-D-gluconate + ADP + H(+)
- Gad, Gluconate dehydratase (COG4948; EC 4.2.1.39): BLON_RS03380 (WP_012577064.1, 415 aa), BLON_RS11965 (WP_012578537.1, 427 aa), BLON_RS12115 (WP_012578567.1, 425 aa)
  D-gluconate = 2-dehydro-3-deoxy-D-gluconate + H2O
- GarK, Glycerate 2-kinase (COG1929; EC 2.7.1.165): BLON_RS07695 (WP_012577804.1, 377 aa)
  (R)-glycerate + ATP = (2R)-2-phosphoglycerate + ADP + H(+)
Not found in this genome: Gld (COG2303), Gnl (COG3386), GntK (COG3265), CutA (COG1529), CutB (COG1319), CutC (COG2080), GckA (COG2379)

Pathway or system: Non-phosphorylated Entner-Doudoroff pathway.
